Pathway: Bladder cancer - Aotus nancymaae (Ma's night monkey)
KEGG pathway anan05219
Organism: Aotus nancymaae (Ma's night monkey) (Eukaryotes > Animals > Mammals > Primates)
Derived from the reference map by orthology, which does not show that the pathway is active here.
Class: Human Diseases > Cancer: specific types

The urothelium covers the luminal surface of almost the entire urinary tract, extending from the renal pelvis, through the ureter and bladder, to the proximal urethra. The majority of urothelial carcinoma are bladder carcinomas, and urothelial carcinomas of the renal pelvis and ureter account for only approximately 7% of the total. Urothelial tumours arise and evolve through divergent phenotypic pathways. Some tumours progress from urothelial hyperplasia to low-grade non-invasive superficial papillary tumours. More aggressive variants arise either from flat, high-grade carcinoma in situ (CIS) and progress to invasive tumours, or they arise de novo as invasive tumours. Low-grade papillary tumors frequently show a constitutive activation of the receptor tyrosine kinase-Ras pathway, exhibiting activating mutations in the HRAS and fibroblast growth factor receptor 3 (FGFR3) genes. In contrast, CIS and invasive tumors frequently show alterations in the TP53 and RB genes and pathways. Invasion and metastases are promoted by several factors that alter the tumour microenvironment, including the aberrant expression of E-cadherins (E-cad), matrix metalloproteinases (MMPs), angiogenic factors such as vascular endothelial growth factor (VEGF).

## Interactions and regulation (reference wiring, genes placed by orthology)
  HRAS activates BRAF/RAF1/ARAF.
  BRAF/RAF1/ARAF activates MAP2K1/MAP2K2 by phosphorylation.
  MAP2K1/MAP2K2 activates MAPK3/MAPK1 by phosphorylation.
  MAPK3/MAPK1 activates RPS6KA5 by phosphorylation.
  FGFR3 acts indirectly on HRAS group (HRAS, KRAS, NRAS, 105730743 [NRAS]).
  HRAS group activates BRAF/RAF1/ARAF.
  RASSF1 has lost its interaction with HRAS group.
  DAPK3/DAPK2/DAPK1 has lost its interaction with MAPK3/MAPK1.
  CDKN2A has lost its interaction with MDM2.
  MDM2 inhibits TP53.
  CDKN1A has lost its interaction with the complex of CDK4/105713363 [CDK4] + CCND1.
  The complex of CDK4/105713363 [CDK4] + CCND1 phosphorylates RB1.
  CDKN2A has lost its interaction with the complex of CDK4/105713363 [CDK4] + CCND1.
  E2F1/E2F2/E2F3 dissociates from RB1.
  EGF activates ERBB2 and EGFR/135271862 [EGFR].

## Genes
  TYMP (105704872): thymidine phosphorylase [K00758; EC 2.4.2.4]
  MMP1 (105719263): matrix metalloproteinase-1 (interstitial collagenase) [K01388; EC 3.4.24.7]
  MMP2 (105714068): matrix metalloproteinase-2 (gelatinase A) [K01398; EC 3.4.24.24]
  105713363: cyclin-dependent kinase 4 [K02089; EC 2.7.11.22]
  CDK4 (105729110): cyclin-dependent kinase 4 [K02089; EC 2.7.11.22]
  HRAS (105719851): (RefSeq) GTPase HRas [K02833]
  EGF (105706249): epidermal growth factor [K04357]
  EGFR (105721853): epidermal growth factor receptor [K04361; EC 2.7.10.1]
  135271862: epidermal growth factor receptor [K04361; EC 2.7.10.1]
  BRAF (105713739): B-Raf proto-oncogene serine/threonine-protein kinase [K04365; EC 2.7.11.1]
  RAF1 (105730825): RAF proto-oncogene serine/threonine-protein kinase [K04366; EC 2.7.11.1]
  MAP2K1 (105718717): mitogen-activated protein kinase kinase 1 [K04368; EC 2.7.12.2]
  MAP2K2 (105706136): mitogen-activated protein kinase kinase 2 [K04369; EC 2.7.12.2]
  MAPK3 (105725499): mitogen-activated protein kinase 1/3 [K04371; EC 2.7.11.24]
  MAPK1 (105726903): mitogen-activated protein kinase 1/3 [K04371; EC 2.7.11.24]
  MYC (105716816): Myc proto-oncogene protein [K04377]
  RPS6KA5 (105717759): ribosomal protein S6 kinase alpha-5 [K04445; EC 2.7.11.1]
  TP53 (105720742): tumor protein p53 [K04451]
  CCND1 (105717648): G1/S-specific cyclin-D1 [K04503]
  ERBB2 (105717028): receptor tyrosine-protein kinase erbB-2 [K05083; EC 2.7.10.1]
  FGFR3 (105727156): fibroblast growth factor receptor 3 [K05094; EC 2.7.10.1]
  VEGFA (105714674): vascular endothelial growth factor A [K05448]
  CDH1 (105706725): cadherin 1, type 1, E-cadherin [K05689]
  SRC (105719155): proto-oncogene tyrosine-protein kinase Src isoform X1 [K05704; EC 2.7.10.2]
  RB1 (105725921): retinoblastoma-associated protein [K06618]
  E2F3 (105733899): transcription factor E2F3 [K06620]
  CDKN2A (105715592): cyclin-dependent kinase inhibitor 2A [K06621]
  CDKN1A (105723503): cyclin-dependent kinase inhibitor 1A [K06625]
  MDM2 (105711962): (RefSeq) E3 ubiquitin-protein ligase Mdm2 isoform X1 [K06643; EC 2.3.2.27]
  KRAS (105720562): (RefSeq) GTPase KRas isoform X1 [K07827]
  NRAS (105727008): (RefSeq) GTPase NRas isoform X1 [K07828]
  105730743: GTPase HRas-like [K07828]
  HBEGF (105730387): heparin-binding EGF-like growth factor [K08523]
  DAPK3 (105705976): death-associated protein kinase [K08803; EC 2.7.11.1]
  DAPK2 (105710625): death-associated protein kinase [K08803; EC 2.7.11.1]
  DAPK1 (105724812): death-associated protein kinase [K08803; EC 2.7.11.1]
  ARAF (105734540): A-Raf proto-oncogene serine/threonine-protein kinase [K08845; EC 2.7.11.1]
  E2F2 (105708552): transcription factor E2F2 [K09389]
  RASSF1 (105727729): Ras association domain-containing protein 1 [K09850]
  CXCL8 (105725383): interleukin 8 [K10030]
  THBS1 (105724157): (RefSeq) thrombospondin-1 [K16857]
  E2F1 (105719040): transcription factor E2F1 [K17454]
  UPK3A (105715232): (RefSeq) uroplakin-3a isoform X1 [K19520]
